# Elovl1
Organism: Rattus norvegicus (translated from human by orthology)
Evidence: text mining, prediction, high-throughput screens or automatic expansion of pathway diagrams; not curated as such by hand
Identifier: F7F9G6

Text-mined or predicted regulation:
1. Ppara (Peroxisome proliferator-activated receptor alpha) induces transcription of Elovl1 [GEREDB; PMID 15654130]
2. Transcription factors without a cited paper, each regulates transcription of Elovl1: A0A8I5ZMQ8, Egr1, Esr1, Ets1, Hnf4a, Mitf, Tfap2c, Zfp263 [PAZAR, DoRothEA confidence D]; E2f4 [ARACNe-GTEx, PAZAR, DoRothEA confidence D]; Hbp1, Klf5, Rara [ReMap, DoRothEA confidence D]; Spi1 [ENCODE-proximal]